# Terpenoid backbone biosynthesis - Limosilactobacillus portuensis
KEGG pathway lpor00900
Organism: Limosilactobacillus portuensis (Prokaryotes > Bacteria > Bacilli > Limosilactobacillus)
The steps and any description are KEGG's general ones. This genome's genes are matched to them by orthology.
Class: Metabolism > Metabolism of terpenoids and polyketides

Terpenoids, also known as isoprenoids, are a large class of natural products consisting of isoprene (C5) units. There are two biosynthetic pathways, the mevalonate pathway and the non-mevalonate pathway or the MEP/DOXP pathway, for the terpenoid building blocks: isopentenyl diphosphate (IPP) and dimethylallyl diphosphate (DMAPP). The action of prenyltransferases then generates higher-order building blocks: geranyl diphosphate (GPP), farsenyl diphosphate (FPP), and geranylgeranyl diphosphate (GGPP), which are the precursors of monoterpenoids (C10), sesquiterpenoids (C15), and diterpenoids (C20), respectively. Condensation of these building blocks gives rise to the precursors of sterols (C30) and carotenoids (C40). The MEP/DOXP pathway is absent in higher animals and fungi, but in green plants the MEP/DOXP and mevalonate pathways co-exist in separate cellular compartments. The MEP/DOXP pathway, operating in the plastids, is responsible for the formation of essential oil monoterpenes and linalyl acetate, some sesquiterpenes, diterpenes, and carotenoids and phytol. The mevalonate pathway, operating in the cytosol, gives rise to triterpenes, sterols, and most sesquiterpenes.

C10-C20 isoprenoid biosynthesis, bacteria (module M00364, complete in this genome):
(1) Dimethylallyl diphosphate + Isopentenyl diphosphate => Geranyl diphosphate. Dimethylallyl diphosphate + Isopentenyl diphosphate <=> Diphosphate + Geranyl diphosphate (R01658, EC 2.5.1.1). Catalysed by geranylgeranyl diphosphate synthase, type II: PRK60_03440.
(2) Geranyl diphosphate + Isopentenyl diphosphate => trans,trans-Farnesyl diphosphate. Geranyl diphosphate + Isopentenyl diphosphate <=> Diphosphate + trans,trans-Farnesyl diphosphate (R02003, EC 2.5.1.10). Catalysed by geranylgeranyl diphosphate synthase, type II: PRK60_03440.
(3) trans,trans-Farnesyl diphosphate + Isopentenyl diphosphate => Geranylgeranyl diphosphate. trans,trans-Farnesyl diphosphate + Isopentenyl diphosphate <=> Diphosphate + Geranylgeranyl diphosphate (R02061, EC 2.5.1.29). Catalysed by geranylgeranyl diphosphate synthase, type II: PRK60_03440.

C5 isoprenoid biosynthesis, mevalonate pathway (module M00095, partly present):
(1) Acetyl-CoA <=> Acetoacetyl-CoA. 2 Acetyl-CoA <=> CoA + Acetoacetyl-CoA (R00238, EC 2.3.1.9). Catalysed by acetyl-CoA C-acetyltransferase: PRK60_09060.
(2) Acetoacetyl-CoA + Acetyl-CoA => (S)-3-Hydroxy-3-methylglutaryl-CoA. (S)-3-Hydroxy-3-methylglutaryl-CoA + CoA <=> Acetyl-CoA + H2O + Acetoacetyl-CoA (R01978, EC 2.3.3.10). Catalysed by hydroxymethylglutaryl-CoA synthase: PRK60_05300.
(3) (S)-3-Hydroxy-3-methylglutaryl-CoA => (R)-Mevalonate. Reaction R02082. No gene is listed for this step.
(4) (R)-Mevalonate => (R)-5-Phosphomevalonate. ATP + (R)-Mevalonate <=> ADP + (R)-5-Phosphomevalonate (R02245, EC 2.7.1.36). Catalysed by mevalonate kinase: mvk (PRK60_05075).
(5) (R)-5-Phosphomevalonate => (R)-5-Diphosphomevalonate. ATP + (R)-5-Phosphomevalonate <=> ADP + (R)-5-Diphosphomevalonate (R03245, EC 2.7.4.2). Catalysed by phosphomevalonate kinase: PRK60_05085.
(6) (R)-5-Diphosphomevalonate => Isopentenyl diphosphate. ATP + (R)-5-Diphosphomevalonate <=> ADP + Orthophosphate + Isopentenyl diphosphate + CO2 (R01121, EC 4.1.1.33). Catalysed by diphosphomevalonate decarboxylase: mvaD (PRK60_05080).
(7) Isopentenyl diphosphate <=> Dimethylallyl diphosphate (R01123, EC 5.3.3.2). Catalysed by isopentenyl-diphosphate Delta-isomerase: fni (PRK60_05090).

Further reactions:
  (S)-3-Hydroxy-3-methylglutaryl-CoA <=> (R)-Mevalonate. (R)-Mevalonate + CoA + 2 NAD+ <=> (S)-3-Hydroxy-3-methylglutaryl-CoA + 2 NADH + 2 H+ (R02081, EC 1.1.1.88). Catalysed by hydroxymethylglutaryl-CoA reductase: PRK60_08300.
  D-Glyceraldehyde 3-phosphate + Pyruvate <=> 1-Deoxy-D-xylulose 5-phosphate. Pyruvate + D-Glyceraldehyde 3-phosphate <=> 1-Deoxy-D-xylulose 5-phosphate + CO2 (R05636, EC 2.2.1.7). Catalysed by 1-deoxy-D-xylulose-5-phosphate synthase: PRK60_04705.
  4-(Cytidine 5'-diphospho)-2-C-methyl-D-erythritol => 2-Phospho-4-(cytidine 5'-diphospho)-2-C-methyl-D-erythritol. 4-(Cytidine 5'-diphospho)-2-C-methyl-D-erythritol + ATP <=> 2-Phospho-4-(cytidine 5'-diphospho)-2-C-methyl-D-erythritol + ADP (R05634, EC 2.7.1.148). Catalysed by 4-diphosphocytidyl-2-C-methyl-D-erythritol kinase: ispE (PRK60_08255).
  trans,trans-Farnesyl diphosphate => di-trans,poly-cis-Undecaprenyl diphosphate. trans,trans-Farnesyl diphosphate + 8 Isopentenyl diphosphate <=> di-trans,poly-cis-Undecaprenyl diphosphate + 8 Diphosphate (R06447, EC 2.5.1.31). Catalysed by undecaprenyl diphosphate synthase: PRK60_05240.

Compounds on the reference map, across all species:
Pyruvate; Acetyl-CoA; D-Glyceraldehyde 3-phosphate; Isopentenyl diphosphate; Dimethylallyl diphosphate; Acetoacetyl-CoA; Geranyl diphosphate; Geranylgeranyl diphosphate; (S)-3-Hydroxy-3-methylglutaryl-CoA; (R)-Mevalonate; trans,trans-Farnesyl diphosphate; (R)-5-Phosphomevalonate; (2E,6E)-Farnesol; (R)-5-Diphosphomevalonate; all-trans-Hexaprenyl diphosphate; cis-1,4-Polyisoprene; 2-trans,6-trans-Farnesal; all-trans-Nonaprenyl diphosphate; all-trans-Octaprenyl diphosphate; all-trans-Heptaprenyl diphosphate; all-trans-Pentaprenyl diphosphate; Protein C-terminal S-farnesyl-L-cysteine; di-trans,poly-cis-Undecaprenyl diphosphate; Protein C-terminal S-farnesyl-L-cysteine methyl ester; Phytyl diphosphate; ditrans,polycis-Polyprenyl diphosphate; Polyprenol; 2-C-Methyl-D-erythritol 4-phosphate; 4-(Cytidine 5'-diphospho)-2-C-methyl-D-erythritol; 2-Phospho-4-(cytidine 5'-diphospho)-2-C-methyl-D-erythritol; 1-Deoxy-D-xylulose 5-phosphate; 2-C-Methyl-D-erythritol 2,4-cyclodiphosphate; 1-Hydroxy-2-methyl-2-butenyl 4-diphosphate; Isoprene; 2-cis,6-trans-Farnesyl diphosphate; all-trans-Decaprenyl diphosphate; trans,octacis-Decaprenyl diphosphate; Farnesylcysteine; 2-cis,6-cis-Farnesyl diphosphate; tritrans,heptacis-Undecaprenyl diphosphate; trans,polycis-Polyprenyl diphosphate; S-Farnesyl protein; trans,trans-Farnesyl phosphate; Isopentenyl phosphate; (R)-Mevalonate 3-phosphate; (R)-Mevalonate 3,5-bisphosphate; trans-Anhydromevalonate 5-phosphate

Modules complete in this genome:
  C10-C20 isoprenoid biosynthesis, bacteria (M00364)

Related pathways:
  Glycolysis / Gluconeogenesis; Ubiquinone and other terpenoid-quinone biosynthesis; Cysteine and methionine metabolism
